# Predicted complex DCBLD1-PCDH12-PCDH17-PCDH18
Organism: Homo sapiens
Complex Portal accession: CPX-23564

Components:
- PCDH17 (Protocadherin-17, UniProt O14917)
- DCBLD1 (Discoidin, CUB and LCCL domain-containing protein 1, UniProt Q8N8Z6)
- PCDH18 (Protocadherin-18, UniProt Q9HCL0)
- PCDH12 (Protocadherin-12, UniProt Q9NPG4)

hu.MAP: huMAP3_04125.1
Evidence: machine learning method evidence used in automatic assertion (ECO:0008004)